Chromatin organisation > chromatin structure > DNA bridging > linker histone (H1)
Oryza sativa ssp. indica, MapMan bin assignment (PLAZA 5.0)

Identifier: 12.1.2.1
Parent bin: Chromatin organisation > chromatin structure > DNA bridging

Genes assigned to this bin (4):
- OsR498G0611565600.01
- OsR498G0713643500.01
- OsR498G0307217700.01
- OsR498G0407841500.01
